MapMan bin: Solute transport > carrier-mediated transport > plastidial iron permease (PIC1)
Species: Aquilegia oxysepala
Database: MapMan bin assignment (PLAZA 5.0)
Identifier: 24.2.24
Parent bin: Solute transport > carrier-mediated transport

Genes assigned to this bin (1):
- Aqoxy5G01146
